Citrate cycle (TCA cycle) - Polymorphospora rubra
KEGG pathway pry00020
Organism: Polymorphospora rubra (Prokaryotes > Bacteria > Actinomycetota > Polymorphospora)
The steps and any description are KEGG's general ones. This genome's genes are matched to them by orthology.
Class: Metabolism > Carbohydrate metabolism

The citrate cycle (TCA cycle, Krebs cycle) is an important aerobic pathway for the final steps of the oxidation of carbohydrates and fatty acids. The cycle starts with acetyl-CoA, the activated form of acetate, derived from glycolysis and pyruvate oxidation for carbohydrates and from beta oxidation of fatty acids. The two-carbon acetyl group in acetyl-CoA is transferred to the four-carbon compound of oxaloacetate to form the six-carbon compound of citrate. In a series of reactions two carbons in citrate are oxidized to CO2 and the reaction pathway supplies NADH for use in the oxidative phosphorylation and other metabolic processes. The pathway also supplies important precursor metabolites including 2-oxoglutarate. At the end of the cycle the remaining four-carbon part is transformed back to oxaloacetate. According to the genome sequence data, many organisms seem to lack genes for the full cycle, but contain genes for specific segments.

[Citrate cycle (TCA cycle, Krebs cycle) (module M00009, complete in this genome)]
1) Acetyl-CoA + Oxaloacetate <=> Citrate. Citrate + CoA <=> Acetyl-CoA + H2O + Oxaloacetate (R00351, EC 2.3.3.1). Catalysed by citrate synthase: Prubr_20230, Prubr_52830, Prubr_52840, gltA (Prubr_69330).
2) Citrate <=> Isocitrate. Citrate <=> cis-Aconitate + H2O (R01325, EC 4.2.1.3). Catalysed by aconitate hydratase A / 2-methylisocitrate dehydratase: Prubr_02000. Then: Isocitrate <=> cis-Aconitate + H2O (R01900, EC 4.2.1.3). Catalysed by aconitate hydratase A / 2-methylisocitrate dehydratase: Prubr_02000. Alternatively: Citrate <=> Isocitrate (R01324, EC 4.2.1.3). Catalysed by aconitate hydratase A / 2-methylisocitrate dehydratase: Prubr_02000.
3) Isocitrate => 2-Oxoglutarate. Isocitrate + NADP+ <=> Oxalosuccinate + NADPH + H+ (R01899, EC 1.1.1.42). Catalysed by isocitrate dehydrogenase: icd (Prubr_14740). Then: Oxalosuccinate <=> 2-Oxoglutarate + CO2 (R00268, EC 1.1.1.42). Catalysed by isocitrate dehydrogenase: icd. Alternatively: Isocitrate + NADP+ <=> 2-Oxoglutarate + CO2 + NADPH + H+ (R00267, EC 1.1.1.42). Catalysed by isocitrate dehydrogenase: icd.
4) 2-Oxoglutarate + Enzyme N6-(lipoyl)lysine => [Dihydrolipoyllysine-residue succinyltransferase] S-succinyldihydrolipoyllysine. 2-Oxoglutarate + Thiamin diphosphate <=> 3-Carboxy-1-hydroxypropyl-ThPP + CO2 (R00621, EC 1.2.4.2). Catalysed by multifunctional 2-oxoglutarate metabolism enzyme: kgd (Prubr_35800). Then: 3-Carboxy-1-hydroxypropyl-ThPP + Enzyme N6-(lipoyl)lysine <=> [Dihydrolipoyllysine-residue succinyltransferase] S-succinyldihydrolipoyllysine + Thiamin diphosphate (R03316, EC 1.2.4.2). Catalysed by multifunctional 2-oxoglutarate metabolism enzyme: kgd. Alternatively: 2-Oxoglutarate + Enzyme N6-(lipoyl)lysine <=> [Dihydrolipoyllysine-residue succinyltransferase] S-succinyldihydrolipoyllysine + CO2 (R01700, EC 1.2.4.2). Catalysed by multifunctional 2-oxoglutarate metabolism enzyme: kgd.
5) [Dihydrolipoyllysine-residue succinyltransferase] S-succinyldihydrolipoyllysine <=> Succinyl-CoA + Enzyme N6-(dihydrolipoyl)lysine. Succinyl-CoA + Enzyme N6-(dihydrolipoyl)lysine <=> CoA + [Dihydrolipoyllysine-residue succinyltransferase] S-succinyldihydrolipoyllysine (R02570, EC 2.3.1.61). Catalysed by multifunctional 2-oxoglutarate metabolism enzyme: kgd.
6) Enzyme N6-(dihydrolipoyl)lysine <=> Enzyme N6-(lipoyl)lysine. Enzyme N6-(dihydrolipoyl)lysine + NAD+ <=> Enzyme N6-(lipoyl)lysine + NADH + H+ (R07618, EC 1.8.1.4). Catalysed by dihydrolipoyl dehydrogenase: pdhD_1 (Prubr_05120).
Alternative to steps 4-5: 2-Oxoglutarate <=> Succinyl-CoA. 2 Reduced ferredoxin + Succinyl-CoA + CO2 + 2 H+ <=> 2 Oxidized ferredoxin + 2-Oxoglutarate + CoA (R01197, EC 1.2.7.11, 1.2.7.3). Catalysed by 2-oxoglutarate/2-oxoacid ferredoxin oxidoreductase subunit alpha: Prubr_32060; 2-oxoglutarate/2-oxoacid ferredoxin oxidoreductase subunit beta: Prubr_32050.
7) Succinyl-CoA <=> Succinate. ATP + Succinate + CoA <=> ADP + Orthophosphate + Succinyl-CoA (R00405, EC 6.2.1.5). Catalysed by succinyl-CoA synthetase alpha subunit: Prubr_14840; succinyl-CoA synthetase beta subunit: sucC1 (Prubr_14850).
8) Succinate <=> Fumarate. Quinone + Succinate <=> Hydroquinone + Fumarate (R02164, EC 1.3.5.1). Catalysed by succinate dehydrogenase flavoprotein subunit: sdhA_1 (Prubr_34650), sdhA_2 (Prubr_47110); succinate dehydrogenase iron-sulfur subunit: Prubr_34640, sdhB (Prubr_47100); succinate dehydrogenase cytochrome b subunit: sdhC (Prubr_47120).
9) Fumarate <=> (S)-Malate. (S)-Malate <=> Fumarate + H2O (R01082, EC 4.2.1.2). Catalysed by fumarate hydratase, class I: Prubr_30420; fumarate hydratase, class II: fumC (Prubr_30430).
10) (S)-Malate <=> Oxaloacetate. (S)-Malate + NAD+ <=> Oxaloacetate + NADH + H+ (R00342, EC 1.1.1.37). Catalysed by malate dehydrogenase: mdh (Prubr_14760).

[Pyruvate oxidation, pyruvate => acetyl-CoA (module M00307, complete in this genome)]
1) Pyruvate + Thiamin diphosphate => 2-(alpha-Hydroxyethyl)thiamine diphosphate. Pyruvate + Thiamin diphosphate <=> 2-(alpha-Hydroxyethyl)thiamine diphosphate + CO2 (R00014, EC 1.2.4.1). Catalysed by pyruvate dehydrogenase E1 component: aceE (Prubr_05930), Prubr_46500.
2) 2-(alpha-Hydroxyethyl)thiamine diphosphate + Enzyme N6-(lipoyl)lysine <=> [Dihydrolipoyllysine-residue acetyltransferase] S-acetyldihydrolipoyllysine + Thiamin diphosphate (R03270, EC 1.2.4.1). Catalysed by pyruvate dehydrogenase E1 component: aceE, Prubr_46500.
3) [Dihydrolipoyllysine-residue acetyltransferase] S-acetyldihydrolipoyllysine <=> Acetyl-CoA + Enzyme N6-(dihydrolipoyl)lysine. Acetyl-CoA + Enzyme N6-(dihydrolipoyl)lysine <=> CoA + [Dihydrolipoyllysine-residue acetyltransferase] S-acetyldihydrolipoyllysine (R02569, EC 2.3.1.12). Catalysed by pyruvate dehydrogenase E2 component (dihydrolipoyllysine-residue acetyltransferase): Prubr_05130.
Alternative to steps 1-3: Pyruvate => Acetyl-CoA. Pyruvate + CoA + NAD+ <=> Acetyl-CoA + CO2 + NADH + H+ (R00209, EC 1.2.1.104). Catalysed by pyruvate dehydrogenase E1 component: aceE, Prubr_46500; dihydrolipoyl dehydrogenase: pdhD_1; pyruvate dehydrogenase E2 component (dihydrolipoyllysine-residue acetyltransferase): Prubr_05130. Alternatively: 2 Reduced ferredoxin + Acetyl-CoA + CO2 + 2 H+ <=> 2 Oxidized ferredoxin + Pyruvate + CoA (R01196, EC 1.2.7.11). Catalysed by 2-oxoglutarate/2-oxoacid ferredoxin oxidoreductase subunit alpha: Prubr_32060; 2-oxoglutarate/2-oxoacid ferredoxin oxidoreductase subunit beta: Prubr_32050.
4) Enzyme N6-(dihydrolipoyl)lysine <=> Enzyme N6-(lipoyl)lysine. Reaction R07618 (pdhD_1), as in step 6 of module M00009.

[Further reactions]
Oxaloacetate => Phosphoenolpyruvate. GTP + Oxaloacetate <=> GDP + Phosphoenolpyruvate + CO2 (R00431, EC 4.1.1.32). Catalysed by phosphoenolpyruvate carboxykinase (GTP): pckA (Prubr_34240).
Oxaloacetate => Phosphoenolpyruvate. ITP + Oxaloacetate <=> IDP + Phosphoenolpyruvate + CO2 (R00726, EC 4.1.1.32). Catalysed by phosphoenolpyruvate carboxykinase (GTP): pckA.

[Compounds on the reference map, across all species]
Pyruvate; Acetyl-CoA; 2-Oxoglutarate; Oxaloacetate; Succinate; Thiamin diphosphate; Phosphoenolpyruvate; Succinyl-CoA; Fumarate; (S)-Malate; Citrate; Isocitrate; cis-Aconitate; 2-(alpha-Hydroxyethyl)thiamine diphosphate; Oxalosuccinate; 3-Carboxy-1-hydroxypropyl-ThPP; Enzyme N6-(lipoyl)lysine; Enzyme N6-(dihydrolipoyl)lysine; [Dihydrolipoyllysine-residue succinyltransferase] S-succinyldihydrolipoyllysine; [Dihydrolipoyllysine-residue acetyltransferase] S-acetyldihydrolipoyllysine

[Modules complete in this genome]
Citrate cycle, first carbon oxidation, oxaloacetate => 2-oxoglutarate (M00010)
Citrate cycle, second carbon oxidation, 2-oxoglutarate => oxaloacetate (M00011)
Gluconeogenesis, oxaloacetate => fructose-6P (M00003)
Citrate cycle (TCA cycle, Krebs cycle) (M00009)
Pyruvate oxidation, pyruvate => acetyl-CoA (M00307)

[Related pathways]
Glycolysis / Gluconeogenesis; Ascorbate and aldarate metabolism; Fatty acid biosynthesis; Fatty acid degradation; Oxidative phosphorylation; Arginine biosynthesis; Alanine, aspartate and glutamate metabolism; Valine, leucine and isoleucine degradation; Tyrosine metabolism; D-Amino acid metabolism; Glyoxylate and dicarboxylate metabolism
